Alpha-ribazole biosynthesis in Shewanella aestuarii

Class: Nucleoside biosynthesis. Proteins placed by automatic annotation (unreviewed entries).

Sub-pathway: alpha-ribazole from 5,6-dimethylbenzimidazole
Step 1 of 2: nicotinate-nucleotide--dimethylbenzimidazole phosphoribosyltransferase (EC 2.4.2.21). Genes: cobT (HBH39_13690, A0A6G9QNK3)
  5,6-dimethylbenzimidazole + nicotinate beta-D-ribonucleotide = alpha-ribazole 5'-phosphate + nicotinate + H(+) [RHEA:11196]
